MapMan bin: Protein homeostasis > ubiquitin-proteasome system > ubiquitin-fold protein deconjugation > ubiquitin deconjugation
Species: Sorghum bicolor
Database: MapMan bin assignment (PLAZA 5.0)
Identifier: 19.2.3.1
Parent bin: Protein homeostasis > ubiquitin-proteasome system > ubiquitin-fold protein deconjugation
Child terms with annotated genes: Protein homeostasis > ubiquitin-proteasome system > ubiquitin-fold protein deconjugation > ubiquitin deconjugation > UBP deubiquitinase activities (25); Protein homeostasis > ubiquitin-proteasome system > ubiquitin-fold protein deconjugation > ubiquitin deconjugation > OTU deubiquitinase activities (14); Protein homeostasis > ubiquitin-proteasome system > ubiquitin-fold protein deconjugation > ubiquitin deconjugation > UCH deubiquitinase activities (6)

Protein homeostasis > ubiquitin-proteasome system > ubiquitin-fold protein deconjugation > ubiquitin deconjugation > UBP deubiquitinase activities (25):
LOC110432276, LOC110432966, LOC8054776, LOC8056909, LOC8057450, LOC8060584, LOC8060963, LOC8062406, LOC8063269, LOC8063275, LOC8063721, LOC8064420, LOC8065417, LOC8069359, LOC8071953, LOC8072619, LOC8073997, LOC8075479, LOC8079273, LOC8079571, LOC8081912, LOC8083827, LOC8084468, LOC8085583, LOC8086427

Protein homeostasis > ubiquitin-proteasome system > ubiquitin-fold protein deconjugation > ubiquitin deconjugation > OTU deubiquitinase activities (14):
LOC8055183, LOC8083193, LOC8072060, LOC8061372, LOC8081531, LOC8056458, LOC8076110, LOC8060594, LOC8078685, LOC8055871, LOC8061124, LOC8070302, LOC8074685, LOC110436338

Protein homeostasis > ubiquitin-proteasome system > ubiquitin-fold protein deconjugation > ubiquitin deconjugation > UCH deubiquitinase activities (6):
- LOC8085256 (ubiquitin carboxyl-terminal hydrolase 2)
- LOC8057798 (ubiquitin carboxyl-terminal hydrolase 2)
- LOC8076243 (ubiquitin carboxyl-terminal hydrolase 3)
- LOC8083347 (ubiquitin carboxyl-terminal hydrolase 3)
- LOC8082570 (ubiquitin carboxyl-terminal hydrolase 3)
- LOC110434951 (ubiquitin carboxyl-terminal hydrolase 2-like)
